Organism: Asanoa ishikariensis. Proteins placed by automatic annotation (unreviewed entries).

Sub-pathway: 1-deoxy-D-xylulose 5-phosphate from D-glyceraldehyde 3-phosphate and pyruvate
Step 1 of 1: 1-deoxy-D-xylulose-5-phosphate synthase (EC 2.2.1.7). Genes: dxs (SAMN05421684_2128, A0A1H3NK00), dxs (SAMN05421684_4137, A0A1H3RSS2)
  D-glyceraldehyde 3-phosphate + pyruvate + H(+) = 1-deoxy-D-xylulose 5-phosphate + CO2 [RHEA:12605]

Pathway: 1-deoxy-D-xylulose 5-phosphate biosynthesis (metabolic intermediate biosynthesis) in Asanoa ishikariensis.
